Pathway: ABC transporters - Opitutus terrae
KEGG pathway ote02010
Organism: Opitutus terrae (Prokaryotes > Bacteria > Verrucomicrobiota > Opitutus)
Derived from the reference map by orthology, which does not show that the pathway is active here.
Class: Environmental Information Processing > Membrane transport

## Interactions and regulation (reference wiring, genes placed by orthology)
  Key: -> activation, -| inhibition, => induced expression, =| repressed expression, --- binding, -+- dissociation, ..> indirect effect, -/- lost interaction, ... state change.
  Sulfate/Thiosulfate is linked to the complex of Oter_2065 [cysA] + Oter_2064 [cysW] + Oter_2063 [cysU] (relation type not given)
  Orthophosphate is linked to the complex of Oter_2548 [pstB] + Oter_2547 [pstA] + Oter_2546 [pstC] + Oter_2545 [pstS]/Oter_3354 [pstS] (relation type not given)
  Lipopolysaccharide is linked to the complex of Oter_2770 [wzt]/Oter_3246 [wzt]/Oter_3964 [wzt] + Oter_2771 [wzm]/Oter_3245 [wzm]/Oter_3946 [wzm] (relation type not given)
  Sodium cation is linked to the complex of Oter_1528 [natA] + Oter_1529 [natB] (relation type not given)
  Spermidine/Putrescine is linked to the complex of Oter_3796 [potA] + Oter_3797 [potB] + Oter_3799 [potC] + Oter_3798 [potD]/Oter_1958 [potD] (relation type not given)
  Fe3+ is linked to the complex of Oter_3589 [afuB] + Oter_3615 [afuA] (relation type not given)
  Molybdate is linked to the complex of Oter_1710 [modB] + Oter_1711 [modA] (relation type not given)
  Lipoprotein is linked to the complex of Oter_2085 [lolD]/Oter_0572 [lolD]/Oter_3937 [lolD] + Oter_3938 [lolC_E_F]/Oter_2084 [lolC_E_F] (relation type not given)
  Lipopolysaccharide is linked to the complex of Oter_4208 [lptB] + Oter_2021 [lptG] + Oter_1417 [lptF] (relation type not given)
  Maltose/Maltodextrin is linked to Oter_1143 [msmX] (relation type not given)
  Galactose oligosaccharide/Cyclomaltodextrin/Maltodextrin is linked to Oter_1143 [msmX] (relation type not given)
  L-Valine/L-Leucine/L-Isoleucine is linked to the complex of Oter_2013 [livF] + Oter_2014 [livG] + Oter_2016 [livM] + Oter_2017 [livH] + Oter_2019 [livK] group (Oter_2019 [livK], Oter_2947 [livK], Oter_2948 [livK], Oter_2020 [livK]) (relation type not given)
  Melibiose/Raffinose/Isomaltotriose is linked to Oter_1143 [msmX] (relation type not given)
  Mannitol/D-Sorbitol is linked to Oter_1143 [msmX] (relation type not given)
  Urea is linked to the complex of Oter_4225 [urtE] + Oter_4226 [urtD] + Oter_4227 [urtC] + Oter_4228 [urtB] + Oter_4229 [urtA] (relation type not given)
  Sucrose/Maltose/alpha,alpha-Trehalose is linked to Oter_1143 [msmX] (relation type not given)
  Oligopeptide is linked to the complex of Oter_2722 [oppF] + Oter_2723 [oppD] + Oter_2419 [oppC] + Oter_2420 [oppB] + Oter_2435 [oppA] group (Oter_2435 [oppA], Oter_2438 [oppA], Oter_1982 [oppA], Oter_2437 [oppA]) (relation type not given)
  Cellobiose is linked to Oter_1143 [msmX] (relation type not given)
  alpha-1,5-L-Arabinobiose/alpha-1,5-L-Arabinotriose/alpha-1,5-L-Arabinotetraose is linked to Oter_1143 [msmX] (relation type not given)
  Chitobiose is linked to Oter_1143 [msmX] (relation type not given)
  Phospholipid is linked to the complex of Oter_0686 [mlaF]/Oter_4624 [mlaF] + Oter_0685 [mlaE]/Oter_4625 [mlaE] + Oter_0687 [mlaD]/Oter_4623 [mlaD] (relation type not given)
  D-Glucose/D-Mannose is linked to Oter_1143 [msmX] (relation type not given)
  AI-2/D-Ribose/D-Xylose is linked to the complex of Oter_3321 [rbsA] + Oter_3322 [rbsC] + Oter_3320 [rbsB] group (Oter_3320 [rbsB], Oter_0048 [rbsB], Oter_0165 [rbsB], Oter_3333 [rbsB]) (relation type not given)
  D-Galactofuranose is linked to Oter_3227 [ytfQ] (relation type not given)

## Genes
  Oter_2061: sulfate ABC transporter, periplasmic sulfate-binding protein [K23163]
  Oter_2063: sulfate ABC transporter, inner membrane subunit CysT [K02046]
  Oter_2064: sulfate ABC transporter, inner membrane subunit CysW [K02047]
  Oter_2065: sulfate ABC transporter, ATPase subunit [K02045; EC 7.3.2.3]
  Oter_1711: molybdenum ABC transporter, periplasmic molybdate-binding protein [K02020]
  Oter_1710: molybdate ABC transporter, inner membrane subunit [K02018]
  Oter_3615: ABC-type Fe3+ transport system periplasmic component-like protein [K02012]
  Oter_3589: binding-protein-dependent transport systems inner membrane component [K02011]
  Oter_3798: extracellular solute-binding protein family 1 [K11069]
  Oter_1958: extracellular solute-binding protein family 1 [K11069]
  Oter_3799: Ornithine carbamoyltransferase [K11070]
  Oter_3797: binding-protein-dependent transport systems inner membrane component [K11071]
  Oter_3796: spermidine/putrescine ABC transporter ATPase subunit [K11072; EC 7.6.2.11]
  Oter_1143: ABC transporter related [K10112; EC 7.5.2.-]
  Oter_0687: Mammalian cell entry related domain protein [K02067]
  Oter_4623: Mammalian cell entry related domain protein [K02067]
  Oter_0685: protein of unknown function DUF140 [K02066]
  Oter_4625: protein of unknown function DUF140 [K02066]
  Oter_0686: ABC transporter related [K02065]
  Oter_4624: ABC transporter related [K02065]
  Oter_3320: periplasmic binding protein/LacI transcriptional regulator [K10439]
  Oter_0048: putative D-ribose-binding periplasmic protein [K10439]
  Oter_0165: periplasmic binding protein/LacI transcriptional regulator [K10439]
  Oter_3333: periplasmic binding protein/LacI transcriptional regulator [K10439]
  Oter_3322: Monosaccharide-transporting ATPase [K10440]
  Oter_3321: ABC transporter related [K10441; EC 7.5.2.7]
  Oter_3202: RbsD or FucU transport [K06726; EC 5.4.99.62]
  Oter_3227: periplasmic binding protein/LacI transcriptional regulator [K23508]
  Oter_2545: phosphate binding protein [K02040]
  Oter_3354: hypothetical protein [K02040]
  Oter_2546: phosphate ABC transporter, inner membrane subunit PstC [K02037]
  Oter_2547: phosphate ABC transporter, inner membrane subunit PstA [K02038]
  Oter_2548: phosphate ABC transporter, ATPase subunit [K02036; EC 7.3.2.1]
  Oter_2019: Extracellular ligand-binding receptor [K01999]
  Oter_2947: ABC-type branched-chain amino acid transport systems periplasmic component-like protein [K01999]
  Oter_2948: Extracellular ligand-binding receptor [K01999]
  Oter_2020: Extracellular ligand-binding receptor [K01999]
  Oter_2017: inner-membrane translocator [K01997]
  Oter_2016: inner-membrane translocator [K01998]
  Oter_2014: ABC transporter related [K01995]
  Oter_2013: ABC transporter related [K01996]
  Oter_4229: conserved hypothetical protein [K11959]
  Oter_4228: urea ABC transporter, permease protein UrtB [K11960]
  Oter_4227: urea ABC transporter, permease protein UrtC [K11961]
  Oter_4226: urea ABC transporter, ATP-binding protein UrtD [K11962]
  Oter_4225: urea ABC transporter, ATP-binding protein UrtE [K11963]
  Oter_2435: extracellular solute-binding protein family 5 [K15580]
  Oter_2438: extracellular solute-binding protein family 5 [K15580]
  Oter_1982: extracellular solute-binding protein family 5 [K15580]
  Oter_2437: extracellular solute-binding protein family 5 [K15580]
  Oter_2420: Nickel-transporting ATPase [K15581]
  Oter_2419: binding-protein-dependent transport systems inner membrane component [K15582]
  Oter_2723: oligopeptide/dipeptide ABC transporter, ATPase subunit [K15583]
  Oter_2722: oligopeptide/dipeptide ABC transporter, ATPase subunit [K10823]
  Oter_2771: ABC-2 type transporter [K09690]
  Oter_3245: ABC-2 type transporter [K09690]
  Oter_3946: ABC-2 type transporter [K09690]
  Oter_2770: ABC transporter related [K09691; EC 7.5.2.14]
  Oter_3246: ABC transporter related [K09691; EC 7.5.2.14]
  Oter_3964: ABC transporter related [K09691; EC 7.5.2.14]
  Oter_1529: ABC-type Na+ efflux pump, permease component [K09696]
  Oter_1528: ABC transporter related [K09697; EC 7.2.2.4]
  Oter_3938: protein of unknown function DUF214 [K09808]
  Oter_2084: protein of unknown function DUF214 [K09808]
  Oter_2085: ABC transporter related [K09810; EC 7.6.2.-]
  Oter_0572: ABC transporter related [K09810; EC 7.6.2.-]
  Oter_3937: ABC transporter related [K09810; EC 7.6.2.-]
  Oter_1417: permease YjgP/YjgQ family protein [K07091]
  Oter_2021: permease YjgP/YjgQ family protein [K11720]
  Oter_4208: ABC transporter related [K06861; EC 7.5.2.5]
  Oter_1807: hypothetical protein [K19341]
  Oter_1806: ABC transporter related [K19340]
  Oter_1520: ABC transporter related [K11085; EC 7.5.2.6]
  Oter_2418: ABC transporter related [K11085; EC 7.5.2.6]
